Organism: Shimia gijangensis. Proteins placed by automatic annotation (unreviewed entries).

Sub-pathway: L-tryptophan from chorismate
Step 1 of 5: anthranilate synthase (EC 4.1.3.27). Genes: trpE (SAMN05444000_103294, A0A1M6ETI0)
  chorismate + L-glutamine = anthranilate + pyruvate + L-glutamate + H(+) [RHEA:21732]
Step 2 of 5: anthranilate phosphoribosyltransferase (EC 2.4.2.18). Genes: trpD (SAMN05444000_103289, A0A1M6ESW9)
  N-(5-phospho-beta-D-ribosyl)anthranilate + diphosphate = 5-phospho-alpha-D-ribose 1-diphosphate + anthranilate [RHEA:11768]
Step 3 of 5: phosphoribosylanthranilate isomerase (EC 5.3.1.24). Genes: trpF (SAMN05444000_107161, A0A1M6ILH7)
  N-(5-phospho-beta-D-ribosyl)anthranilate = 1-(2-carboxyphenylamino)-1-deoxy-D-ribulose 5-phosphate [RHEA:21540]
Step 4 of 5: indole-3-glycerol-phosphate synthase (EC 4.1.1.48). Genes: trpC (SAMN05444000_103287, A0A1M6ESP4)
  1-(2-carboxyphenylamino)-1-deoxy-D-ribulose 5-phosphate + H(+) = (1S,2R)-1-C-(indol-3-yl)glycerol 3-phosphate + CO2 + H2O [RHEA:23476]
Step 5 of 5: tryptophan synthase (EC 4.2.1.20). Genes: trpB (SAMN05444000_106180, A0A1M6HWW2), trpB (SAMN05444000_107162, A0A1M6ILQ3), trpA (SAMN05444000_107173, A0A1M6IMT0)
  (1S,2R)-1-C-(indol-3-yl)glycerol 3-phosphate + L-serine = D-glyceraldehyde 3-phosphate + L-tryptophan + H2O [RHEA:10532]

Pathway: L-tryptophan biosynthesis (amino-acid biosynthesis) in Shimia gijangensis.
